NAD(+) biosynthesis in Diaphorobacter ruginosibacter

Class: Cofactor biosynthesis. Proteins placed by automatic annotation (unreviewed entries).

Sub-pathway: NAD(+) from deamido-NAD(+) (L-Gln route)
Step 1 of 1: NAD(+) synthase (glutamine-hydrolyzing) (EC 6.3.5.1). Genes: nadE (H9K76_03765, A0A7G9RQX8), nadE (H9K76_08925, A0A7G9RTH9)
  deamido-NAD(+) + L-glutamine + ATP + H2O = L-glutamate + AMP + diphosphate + NAD(+) + H(+) [RHEA:24384]

Sub-pathway: iminoaspartate from L-aspartate (dehydrogenase route)
Step 1 of 1: aspartate dehydrogenase (EC 1.4.1.21). Genes: nadX (H9K76_11985, A0A7G9RIH4)
  L-aspartate + NADP(+) + H2O = oxaloacetate + NH4(+) + NADPH + H(+) [RHEA:11784]
  L-aspartate + NAD(+) + H2O = oxaloacetate + NH4(+) + NADH + H(+) [RHEA:11788]

Sub-pathway: iminoaspartate from L-aspartate (oxidase route)
Step 1 of 1: L-aspartate oxidase (EC 1.4.3.16). Genes: nadB (H9K76_08995, A0A7G9RTJ3)
  L-aspartate + O2 = iminosuccinate + H2O2 [RHEA:25876]

Sub-pathway: nicotinate D-ribonucleotide from nicotinate
Step 1 of 1: nicotinate phosphoribosyltransferase (EC 6.3.4.21). Genes: pncB (H9K76_13115, A0A7G9RJ16), pncB (H9K76_03770, A0A7G9RQX9)
  5-phospho-alpha-D-ribose 1-diphosphate + nicotinate + ATP + H2O = nicotinate beta-D-ribonucleotide + ADP + phosphate + diphosphate [RHEA:36163]

Sub-pathway: quinolinate from L-kynurenine
Step 2 of 3: kynureninase (EC 3.7.1.3). Genes: kynU (H9K76_22895, A0A7G9RNU0)
  L-kynurenine + H2O = anthranilate + L-alanine + H(+) [RHEA:16813]
  3-hydroxy-L-kynurenine + H2O = 3-hydroxyanthranilate + L-alanine + H(+) [RHEA:25143]
Step 3 of 3: 3-hydroxyanthranilate 3,4-dioxygenase (EC 1.13.11.6). Genes: nbaC (H9K76_22960, A0A7G9RNV1)
  3-hydroxyanthranilate + O2 = (2Z,4Z)-2-amino-3-carboxymuconate 6-semialdehyde [RHEA:17953]

Sub-pathway: nicotinate D-ribonucleotide from quinolinate
Step 1 of 1: nicotinate-nucleotide diphosphorylase (carboxylating) (EC 2.4.2.19). Genes: H9K76_19320 (A0A7G9RM24)
  nicotinate beta-D-ribonucleotide + CO2 + diphosphate = quinolinate + 5-phospho-alpha-D-ribose 1-diphosphate + 2 H(+) [RHEA:12733]

Not placed at a step:
Other members. Genes: nadA (H9K76_09000, A0A7G9RVA6)
